7-cyano-7-deazaguanine biosynthesis in Aminivibrio pyruvatiphilus

Class: Purine metabolism. Proteins placed by automatic annotation (unreviewed entries).

Member: 6-carboxytetrahydropterin synthase (EC 4.1.2.50). Genes: C8D99_101349 (A0A4R8MJI0)
  7,8-dihydroneopterin 3'-triphosphate + H2O = 6-carboxy-5,6,7,8-tetrahydropterin + triphosphate + acetaldehyde + 2 H(+) [RHEA:27966]
